Gut microbiome atlas model msp_0558: Nitrotoluene degradation
Organism: unclassified Blautia (metagenomic species pangenome msp_0558)
3 reactions.
The model file names no subsystems; reactions are grouped by the subsystem or pathway that their identifiers have in BiGG, VMH, KEGG or MetaCyc, so a group may be only a fragment of its pathway.

1. rxn07804, EC 1.-.-.-
   2 NADPH + 2 H+ + Trinitrotoluene => H2O + 2 NADP + 4-Hydroxylamino-2,6-dinitrotoluene  (cytosol)

2. rxn07807, EC 1.-.-.-
   2 NADH + 2 H+ + Trinitrotoluene => H2O + 2 NAD + 4-Hydroxylamino-2,6-dinitrotoluene  (cytosol)

3. rxn07832, EC 1.-.-.-
   2 NADH + 2 H+ + Trinitrotoluene <=> H2O + 2 NAD + 2-Hydroxylamino-4,6-dinitrotoluene  (cytosol)